Type II secretion/Type IV pili in Amphritea atlantica JCM 14776

Genome GCF_024347255.1 (Gammaproteobacteria); 19 of 27 orthologous groups present.

- FimT, Type IV pilus assembly protein FimT or FimU (COG4970): OCU43_RS14375 (WP_139203167.1, 153 aa), OCU43_RS20460 (WP_275991314.1, 164 aa), OCU43_RS20470 (WP_091361757.1, 162 aa)
- GspD, Type II/type III secretion systems/type IV pilus secretin GspD/PulD/PilQ/YscC/InvG/EscC/HrcC,GspD/ SctC family (COG1450): OCU43_RS14470 (WP_175483485.1, 704 aa)
- GspE, Type II secretion system/type IV pilus assembly ATPase GspE/PulE/PilB (COG2804): OCU43_RS05315 (WP_091362101.1, 572 aa), OCU43_RS14360 (WP_091356820.1, 578 aa)
- GspF, Type II secretion system/type IV pilus membrane platform protein GspF/PulF/PilC (COG1459): OCU43_RS05310 (WP_091362100.1, 409 aa), OCU43_RS14365 (WP_175483487.1, 404 aa)
- GspL, Type II secretion system/type IV pilus alignment protein GspL/PulL/PilM (COG4972): OCU43_RS01560 (WP_091354915.1, 353 aa)
- GspM, Type II secretion system/type IV pilus alignment protein GspM/PulM/PilN (COG3166): OCU43_RS01565 (WP_091354917.1, 182 aa), OCU43_RS14455 (WP_091356774.1, 369 aa)
- GspO, Type II secretion system/type IV prepilin peptidase GspO/PulO/PilD (COG1989): OCU43_RS05305 (WP_091362099.1, 299 aa)
- GspO, Type II secretion system/type IV prepilin peptidase GspO/PulO/PilD (COG2165): OCU43_RS14370 (WP_091356816.1, 142 aa), OCU43_RS14380 (WP_091356812.1, 128 aa), OCU43_RS14385 (WP_091356809.1, 199 aa)
- ComE, Type II secretion system/DNA uptake membrane channel ComE/HofQ (COG4796): OCU43_RS01580 (WP_091355260.1, 701 aa)
- PilO, Type II secretion system/type IV pilus alignment protein PilO (COG3167): OCU43_RS01570 (WP_091354919.1, 200 aa)
- FimV, Type IV pilus assembly protein FimV (COG3170): OCU43_RS12145 (WP_175483456.1, 813 aa)
- PilA, Type IV pilus major pilin PilA (COG4969): OCU43_RS05320 (WP_091362102.1, 141 aa)
- PilE, Type IV pilus minor pilin/pseudopilin PilE (COG4968): OCU43_RS20430 (WP_275991312.1, 134 aa), OCU43_RS20475 (WP_091361759.1, 142 aa)
- PilF, Type IV pilus assembly pilotin PilF, contains TPR repeats (COG3063): OCU43_RS18705 (WP_091361277.1, 253 aa), OCU43_RS20140 (WP_091361641.1, 184 aa)
- PilT, Type IV pilus retraction ATPase PilT/PilU (COG2805): OCU43_RS21240 (WP_091360370.1, 344 aa)
- PilV, Type IV pilus minor pilin/pseudopilin PilV (COG4967): OCU43_RS20455 (WP_091361753.1, 145 aa), OCU43_RS20500 (WP_175483608.1, 169 aa)
- PilW, Type IV pilus minor pilin/pseudopilin PilW (COG4966): OCU43_RS20450 (WP_091361751.1, 326 aa), OCU43_RS20495 (WP_175483607.1, 225 aa)
- PilX, Type IV pilus assembly protein PilX (COG4726): OCU43_RS20445 (WP_217647478.1, 143 aa), OCU43_RS20490 (WP_091361762.1, 194 aa)
- PilY1, Type IV pilus tip-associated adhesin PilY1 (COG3419): OCU43_RS20440 (WP_091361750.1, 1508 aa), OCU43_RS20485 (WP_139203226.1, 931 aa)
Not found in this genome: EpsS (COG6003), GspC (COG3031), GspN (COG6001), GspS (COG6002), PulJ (COG4795), PilJ (COG6004), PilX2 (COG6006), PilY2 (COG6005)
